One subsystem of AGORA2 Lachnospiraceae nov ERR2221151, a genome-scale metabolic model of Lachnospiraceae nov ERR2221151, version 2.01: 9 reactions and 16 genes.
Reactions are grouped by the subsystem they have in other AGORA2 strains.

- L-alanine + H2O + NAD+ <=> H+ + NADH + Ammonium + Pyruvate in the cytoplasm. Alanine dehydrogenase (EC 1.4.1.1), encoded by ERR2221151.contigs.RAST.CDS.619.
- L-alanine <=> D-alanine in the cytoplasm. Alanine Racemase (EC 5.1.1.1), encoded by ERR2221151.contigs.RAST.CDS.2888 or ERR2221151.contigs.RAST.CDS.5407.
- 2 D-alanine + ATP => ADP + D-Alanyl-D-alanine + H+ + phosphate in the cytoplasm. D-alanine--D-alanine ligase (EC 6.3.2.4), no gene assigned.
- N(omega)-(L-Arginino)succinate <=> L-arginine + Fumarate in the cytoplasm. Argininosuccinate Lyase (EC 4.3.2.1), encoded by ERR2221151.contigs.RAST.CDS.1492.
- L-aspartate + ATP + L-citrulline => AMP + N(omega)-(L-Arginino)succinate + H+ + Diphosphate in the cytoplasm. Argininosuccinate Synthase (EC 6.3.4.5), encoded by ERR2221151.contigs.RAST.CDS.1491.
- L-aspartate + ATP + L-glutamine + H2O => AMP + L-asparagine + L-glutamate + H+ + Diphosphate in the cytoplasm. Asparagine Synthase (Glutamine-Hydrolysing) (EC 6.3.5.4), encoded by ERR2221151.contigs.RAST.CDS.5412.
- L-asparagine + H2O => L-aspartate + Ammonium in the cytoplasm. L-Asparagine Amidohydrolase / Cyanoamino Acid Metabolism / Nitrogen Metabolism Ec:3.5.1.1 Ec:3.5.1.38, encoded by ERR2221151.contigs.RAST.CDS.3905.
- L-aspartate + ATP + Ammonium => AMP + L-asparagine + H+ + Diphosphate in the cytoplasm. asparagine synthetase (EC 6.3.1.1), encoded by ERR2221151.contigs.RAST.CDS.4910.
- 2-Oxoglutarate + L-aspartate <=> L-glutamate + Oxaloacetate in the cytoplasm. Aspartate Transaminase (EC 2.6.1.1), encoded by ERR2221151.contigs.RAST.CDS.2599 or ERR2221151.contigs.RAST.CDS.1542 or ERR2221151.contigs.RAST.CDS.2241 or ERR2221151.contigs.RAST.CDS.5453 or ERR2221151.contigs.RAST.CDS.4232 or ERR2221151.contigs.RAST.CDS.1657 or ERR2221151.contigs.RAST.CDS.2023 or ERR2221151.contigs.RAST.CDS.2910.

Subsystem: Alanine and aspartate metabolism